Organism: Gloeocapsa PCC 7428, genome GCF_000317555.1 (Cyanobacteriota); 9 of 16 orthologous groups of one pathway present.

- GltA, Citrate synthase (COG0372; EC 2.3.3.16): GLO7428_RS05840 (WP_015187641.1, 378 aa)
- AcnB, Aconitase B (COG1049; EC 4.2.1.3): GLO7428_RS00395 (WP_015186573.1, 868 aa)
- Icd, Isocitrate dehydrogenase (COG0538; EC 1.1.1.42): GLO7428_RS17595 (WP_015189921.1, 473 aa)
- LeuB, Isocitrate dehydrogenase (COG0473; EC 1.1.1.42): GLO7428_RS13025 (WP_015189018.1, 365 aa)
- SucD, Succinyl-CoA synthetase, alpha subunit (COG0074; EC 6.2.1.5): GLO7428_RS12990 (WP_015189011.1, 292 aa)
- SucC, Succinyl-CoA synthetase, beta subunit (COG0045; EC 6.2.1.5): GLO7428_RS12985 (WP_015189010.1, 395 aa)
- SdhA, Succinate dehydrogenase, flavoprotein subunit (COG1053; EC 1.3.5.1): GLO7428_RS11480 (WP_015188712.1, 575 aa)
- SdhB/FrdB, Succinate dehydrogenase, Fe-S protein subunit (COG0479; EC 1.3.5.1): GLO7428_RS09185 (WP_015188288.1, 330 aa)
- Mdh, Malate dehydrogenase (COG0039; EC 1.1.1.37): GLO7428_RS02145 (WP_015186910.1, 323 aa), GLO7428_RS23830 (WP_015191152.1, 331 aa)
Not found in this genome: AcnA (COG1048), IcdM (COG2838), SucA (COG0567), TtdA (COG1951), FumA (COG1838), FumC (COG0114), AllD (COG2055)

Pathway or system: TCA cycle.
